AMP biosynthesis via salvage pathway in Sphingomonas lacunae

Class: Purine metabolism. Proteins placed by automatic annotation (unreviewed entries).

Sub-pathway: AMP from ADP
Step 1 of 1: adenylate kinase (EC 2.7.4.3). Genes: adk (GV829_05370, A0A6M4AZS0)
  AMP + ATP = 2 ADP [RHEA:12973]

Sub-pathway: AMP from adenine
Step 1 of 1: adenine phosphoribosyltransferase (EC 2.4.2.7). Genes: apt (GV829_08775, A0A6M4ATV6)
  AMP + diphosphate = 5-phospho-alpha-D-ribose 1-diphosphate + adenine [RHEA:16609]
